Clusters of the STRING functional association network
Organism: Clostridium novyi NT
Each line gives the genes, then the name.

secA, secE, secY, secG, ffh, ftsY -> Bacterial secretion system
fliM, ABK61949.1, flgB, flgC, fliE, fliF, fliG, flgE, fliP, fliQ, flhB, flhA -> Bacterial-type flagellum basal body
flgB, flgC, fliE, fliF, flgE -> Bacterial flagellum
ABK60831.1, ABK60415.1, ABK61906.1, ABK61477.1, ABK60758.1, ABK61317.1 -> Bacterial-type flagellum organization
ABK61848.1, ABK61399.1, fliW, csrA, ABK61100.1, fliS, ABK61983.1 -> Bacterial-type flagellum hook, and mRNA 5-UTR binding
ABK61635.1, ABK61501.1, ABK60895.1, ABK60692.1, ABK61112.1 -> Mixed, incl. Regulation of cell division, and Protein targeting to ER
ABK62237.1, ABK60547.1, ABK62392.1, ABK62480.1, ABK62544.1, ABK61676.1, ABK60764.1, ABK61393.1, cheW, cheD, cheB, ABK62061.1, cheA, ABK62035.1, ABK61613.1, cheW-2, ABK60891.1, ABK61567.1, ABK61206.1, ABK61341.1, ABK60713.1 -> Taxis
ABK62237.1, ABK60547.1, ABK62392.1, ABK62480.1, cheW, cheD, cheB, ABK62061.1, cheA, ABK62035.1, ABK61613.1, cheW-2, ABK60891.1, ABK61206.1, ABK61341.1, ABK60713.1 -> Bacterial chemotaxis
ABK62237.1, ABK62480.1, cheW, cheD, cheB, ABK62061.1, cheA, ABK62035.1, ABK61613.1, cheW-2, ABK60891.1 -> Bacterial chemotaxis
cheW, cheB, ABK62061.1, cheA, ABK61613.1, cheW-2 -> CheW-like domain, and Protein-glutamine glutaminase activity
ABK62295.1, ABK61427.1, ABK61367.1, ABK62489.1, ABK62552.1, ABK62601.1, ABK62602.1, ABK60419.1, ABK60974.1, ABK62614.1, ABK61334.1, ABK61857.1, nifL, ABK61292.1, ABK61213.1, ABK61310.1, ABK61950.1, ABK60441.1, ABK62156.1, ABK61574.1, ABK61320.1, ABK60786.1, ABK60685.1, ABK61107.1, ABK60696.1, ABK61236.1, ABK61909.1, ABK61124.1, ABK60924.1, ABK60883.1, ABK61227.1, ABK60506.1, ABK61057.1, ABK61514.1, ABK60539.1, ABK60981.1, ABK60669.1 -> Mixed, incl. His Kinase A (phosphoacceptor) domain, and Nucleotide cyclase
ABK62295.1, ABK61427.1, ABK61367.1, ABK62489.1, ABK62552.1, ABK62601.1, ABK62602.1, ABK60419.1, ABK60974.1, ABK62614.1, ABK61334.1, ABK61857.1, nifL, ABK61292.1, ABK61213.1, ABK61310.1, ABK61950.1, ABK61236.1, ABK61909.1, ABK61124.1, ABK60924.1, ABK60883.1, ABK61227.1, ABK60506.1, ABK61057.1, ABK61514.1, ABK60539.1, ABK60981.1, ABK60669.1 -> Mixed, incl. His Kinase A (phosphoacceptor) domain, and Nucleotide cyclase
ABK61427.1, ABK61367.1, ABK62552.1, ABK62614.1, ABK61334.1, ABK61857.1, nifL, ABK61292.1, ABK61213.1, ABK61310.1, ABK61950.1, ABK61909.1, ABK61124.1, ABK60924.1, ABK60883.1, ABK61227.1, ABK60506.1, ABK61057.1, ABK61514.1, ABK60539.1, ABK60669.1 -> His Kinase A (phosphoacceptor) domain, and Nucleotide cyclase
ABK61427.1, ABK62614.1, ABK61334.1, ABK61857.1, nifL, ABK61292.1, ABK61213.1, ABK61909.1, ABK60506.1, ABK61514.1, ABK60539.1, ABK60669.1 -> Mixed, incl. PAS-associated, C-terminal, and Periplasmic sensor-like domain superfamily
ABK61427.1, ABK62614.1, ABK61334.1, ABK61857.1, ABK61909.1 -> His Kinase A (phosphoacceptor) domain
ABK61310.1, ABK61950.1, ABK61124.1, ABK60924.1, ABK61057.1 -> His Kinase A (phosphoacceptor) domain, and OmpR/PhoB-type DNA-binding domain
ABK61320.1, ABK60786.1, ABK60685.1, ABK61107.1, ABK60696.1 -> Bacterial PH domain, and Lipoprotein transport
ABK61766.1, ABK62162.1, ABK60859.1, ABK61333.1, ABK61868.1 -> Mixed, incl. GDP metabolic process, and Phosphodiesterase MJ0936/Vps29
ABK62430.1, ABK62431.1, ABK62478.1, ABK62479.1, ABK62481.1, ABK60723.1, ABK62482.1, ABK62105.1, ABK61569.1, ABK62484.1, ABK62485.1, ABK61461.1, ABK61131.1, ABK60422.1, ABK61253.1, ABK61873.1, ABK61539.1, ABK61147.1, ABK61358.1, ABK61169.1, ABK60644.1, ABK61059.1, ABK62215.1, ABK61667.1, ABK61639.1, ABK61785.1 -> Mixed, incl. Histidine kinase, and Bacterial microcompartment
ABK62430.1, ABK62431.1, ABK62478.1, ABK62479.1, ABK62481.1, ABK60723.1, ABK62482.1, ABK62105.1, ABK61569.1, ABK62484.1, ABK62485.1, ABK61461.1, ABK61131.1, ABK60422.1, ABK61539.1, ABK61147.1, ABK61059.1, ABK62215.1, ABK61667.1, ABK61639.1, ABK61785.1 -> Mixed, incl. Histidine kinase, and Bacterial microcompartment
ABK62478.1, ABK62479.1, ABK62481.1, ABK60723.1, ABK62482.1, ABK62105.1, ABK61569.1, ABK62484.1, ABK62485.1, ABK61461.1, ABK61785.1 -> Mixed, incl. CcmK-like superfamily, and Chromate transport
ABK60723.1, ABK61569.1, ABK62484.1, ABK62485.1, ABK61461.1 -> CcmK-like superfamily, and Ethanolamine catabolic process
ABK62430.1, ABK62431.1, ABK61131.1, ABK60422.1, ABK61539.1, ABK61147.1 -> Sensory domain found in PocR, and DNA binding HTH domain, AraC-type
atpC, atpD, atpG, atpA, atpH, atpF, atpE, atpB -> Proton-transporting ATP synthase complex
ABK61253.1, ABK61873.1, ABK61358.1, ABK61169.1, ABK60644.1 -> Mixed, incl. Domain of unknown function DUF2179, and Signal transduction
ABK62009.1, ABK60734.1, ABK61179.1, ABK61198.1, ABK61720.1, ABK60894.1, ABK61050.1, ABK61306.1, ABK60655.1, ABK60931.1, ABK60962.1, ABK61818.1, ABK60702.1, ABK61249.1, ABK62066.1, ABK60994.1, ABK61412.1, ABK62180.1 -> Mixed, incl. Rubredoxin-like domain, and Glyoxylate and dicarboxylate metabolism
ABK62009.1, ABK60962.1, ABK61818.1, ABK60702.1, ABK61249.1, ABK62180.1 -> Mixed, incl. Rubredoxin-like domain, and Flavodoxin
ABK60894.1, ABK61050.1, ABK61306.1, ABK60655.1, ABK60931.1 -> Glyoxylate and dicarboxylate metabolism, and Na+-H+ antiporter family
ABK62207.1, ABK62179.1, ABK60603.1, ABK62263.1, ABK61322.1, comF, ABK62495.1, recD2, ABK61749.1, ABK61335.1, ABK60929.1, ABK61430.1, ABK60879.1, feoB, feoA, ABK60515.1, ABK61638.1, ABK61286.1, ABK61605.1, ABK62025.1, ABK61600.1, ABK62073.1, ABK61029.1, ABK61397.1, ABK61819.1, ABK60819.1, ABK61184.1, ABK60540.1, ABK61852.1, ABK60417.1, ABK61710.1, ABK60765.1, ABK62040.1, ABK61586.1, ABK60674.1, ABK61066.1, ABK60645.1, ABK62169.1, ABK61745.1, efp, ABK60460.1, ABK61414.1, ABK61979.1, ABK61922.1, ABK61593.1, ABK60807.1, ABK61349.1, ABK61774.1, feoB-2, ABK61256.1, ABK61900.1 -> Mixed, incl. Secretion, and Ferrous iron transporter FeoA domain
ABK62207.1, ABK62179.1, ABK60603.1, ABK62263.1, comF, ABK62495.1, recD2, ABK60929.1, ABK61430.1, ABK61638.1, ABK61286.1, ABK61605.1, ABK62025.1, ABK61600.1, ABK62073.1, ABK61029.1, ABK61397.1, ABK61819.1, ABK60819.1, ABK61184.1, ABK60540.1, ABK61852.1, ABK60417.1, ABK61710.1, ABK60765.1, ABK62040.1, ABK61586.1, ABK60674.1, ABK61066.1, ABK60645.1, ABK62169.1, ABK61745.1, efp, ABK60460.1, ABK61414.1, ABK61979.1, ABK61922.1, ABK61593.1 -> Mixed, incl. Secretion, and Horizontal gene transfer
ABK61638.1, ABK61286.1, ABK61605.1, ABK62025.1, ABK61600.1, ABK62073.1, ABK61029.1, ABK61397.1, ABK61819.1, ABK60819.1, ABK61184.1, ABK60540.1, ABK61852.1, ABK60417.1, ABK61710.1, ABK60765.1, ABK62040.1, ABK61586.1, ABK60674.1, ABK61066.1, ABK60645.1, ABK62169.1, ABK61745.1, efp, ABK60460.1 -> Mixed, incl. Secretion, and Photosynthesis
ABK61852.1, ABK60417.1, ABK61710.1, ABK60765.1, ABK62040.1, ABK61586.1, ABK60674.1, ABK61066.1, ABK60645.1, ABK62169.1, ABK61745.1, efp, ABK60460.1 -> Mixed, incl. Secretion, and Thylakoid
ABK60417.1, ABK61710.1, ABK60765.1, ABK62040.1, ABK61586.1, ABK60674.1, ABK61066.1 -> Mixed, incl. Prokaryotic N-terminal methylation site, and GspF/PilC family
ABK61638.1, ABK61286.1, ABK61605.1, ABK62025.1, ABK61600.1, ABK62073.1, ABK61029.1, ABK61397.1, ABK61819.1, ABK60819.1, ABK61184.1, ABK60540.1 -> Mixed, incl. Protein transport across the cell outer membrane, and Photosynthesis
ABK62025.1, ABK61600.1, ABK61029.1, ABK60819.1, ABK61184.1 -> Pilus assembly, and Photosynthesis
ABK61638.1, ABK61286.1, ABK61605.1, ABK62073.1, ABK61819.1 -> Protein transport across the cell outer membrane, and GspF/PilC family
comF, ABK62495.1, recD2, ABK61414.1, ABK61979.1, ABK61922.1, ABK61593.1 -> Mixed, incl. Magnesium-chelatase subunit ChlI-like, and Horizontal gene transfer
ABK60807.1, ABK61349.1, ABK61774.1, feoB-2, ABK61256.1, ABK61900.1 -> Ferrous iron transporter FeoA domain, and FeoB, cytosolic helical domain
ABK60436.1, ABK62408.1, ABK60476.1, ABK62409.1, trmB, ABK62413.1, ABK62414.1, ABK62415.1, ABK62416.1, ABK60579.1, ABK62181.1, ABK61522.1, ABK60821.1, ABK62669.1, ABK60564.1, ABK61328.1, ABK62042.1, ABK61725.1, ABK61279.1, ABK62004.1, ABK62189.1, ABK60732.1, ABK60433.1, ABK61055.1, ABK60664.1, ABK61097.1, ABK61767.1 -> Mixed, incl. Cell wall organization or biogenesis, and Phosphodiester glycosidase
ABK60436.1, ABK62408.1, ABK60476.1, ABK62409.1, trmB, ABK62413.1, ABK62414.1, ABK62415.1, ABK62416.1, ABK60579.1, ABK62181.1, ABK61522.1, ABK60821.1, ABK61328.1, ABK62042.1, ABK61725.1, ABK61279.1 -> Mixed, incl. Phosphodiester glycosidase, and Cytoskeleton-dependent cytokinesis
